A KEGG organism pathway
Organism: Staphylococcus muscae (Prokaryotes > Bacteria > Bacilli > Staphylococcus)
The steps and any description are KEGG's general ones. This genome's genes are matched to them by orthology.
Only part of this genome's gene assignments is listed here.

Reactions:
  L-Tyrosine <=> 3-(4-Hydroxyphenyl)pyruvate. L-Tyrosine + 2-Oxoglutarate <=> 3-(4-Hydroxyphenyl)pyruvate + L-Glutamate (R00734, EC 2.6.1.9). Catalysed by histidinol-phosphate aminotransferase: C7J88_06690, hisC (C7J88_09065).
  3,4-Dihydroxyphenylethyleneglycol <=> 3,4-Dihydroxymandelaldehyde. 3,4-Dihydroxyphenylethyleneglycol + NAD+ <=> 3,4-Dihydroxymandelaldehyde + NADH + H+ (R04880, EC 1.1.1.1). Catalysed by alcohol dehydrogenase, propanol-preferring: C7J88_04435.

Name of this pathway: Tyrosine metabolism - Staphylococcus muscae
KEGG pathway smus00350
Class: Metabolism > Amino acid metabolism
